L-leucine degradation in Phaethon lepturus

Class: Amino-acid degradation. Proteins placed by automatic annotation (unreviewed entries).

Sub-pathway: (S)-3-hydroxy-3-methylglutaryl-CoA from 3-isovaleryl-CoA
Step 2 of 3: methylcrotonoyl-CoA carboxylase (EC 6.4.1.4). Genes: N335_12302 (A0A091TPX1)
  3-methylbut-2-enoyl-CoA + hydrogencarbonate + ATP = 3-methyl-(2E)-glutaconyl-CoA + ADP + phosphate + H(+) [RHEA:13589]
